Organism: Kangiella sediminilitoris. Proteins placed by automatic annotation (unreviewed entries).

Sub-pathway: glutaryl-CoA from L-lysine
Step 6 of 6: dihydrolipoyllysine-residue succinyltransferase (EC 2.3.1.61). Genes: KS2013_947 (A0A1B3BA36)
  N(6)-[(R)-dihydrolipoyl]-L-lysyl-[protein] + succinyl-CoA = N(6)-[(R)-S(8)-succinyldihydrolipoyl]-L-lysyl-[protein] + CoA [RHEA:15213]

Pathway: L-lysine degradation via saccharopine pathway (amino-acid degradation) in Kangiella sediminilitoris.
